# Virion - Flavivirus and Alphavirus - Athene cunicularia (burrowing owl)
KEGG pathway acun03264
Organism: Athene cunicularia (burrowing owl) (Eukaryotes > Animals > Birds > Strigiformes)
Projected from a reference pathway through KEGG orthologs, so not all of it need apply to this organism.
Only part of this genome's gene assignments is listed here.
Class: Genetic Information Processing > Information processing in viruses

Genes:
* TYRO3 (113480576): tyrosine-protein kinase receptor TYRO3 isoform X1 [K05116; EC 2.7.10.1]
* 113490923: hepatic lectin-like [K06563]
* PHB1 (113489263): prohibitin [K17080]
* HAVCR2 (113485320): hepatitis A virus cellular receptor 1 [K20413]
* MXRA8 (113487862): matrix remodeling-associated protein 8 [K24402]
